Mycolic acid biosynthesis in Streptomyces caatingaensis

Class: Lipid metabolism. Proteins placed by automatic annotation (unreviewed entries).

Member: enoyl-[acyl-carrier-protein] reductase (NADH) (EC 1.3.1.9). Genes: AC230_07550 (A0A0K9XIL8)
  a 2,3-saturated acyl-[ACP] + NAD(+) = a (2E)-enoyl-[ACP] + NADH + H(+) [RHEA:10240]
